One subsystem of Gut microbiome atlas model msp_0148c, a genome-scale metabolic model of Veillonella infantium (metagenomic species pangenome msp_0148c): 18 reactions.
The model file names no subsystems; reactions are grouped by the subsystem or pathway that their identifiers have in BiGG, VMH, KEGG or MetaCyc, so a group may be only a fragment of its pathway.

reaction | equation | compartment | EC | gene rule | PMID
L-Serine hydro-lyase (adding indoleglycerol-phosphate) | L-Serine + indol → H2O + L-Tryptophan | cytosol | 4.2.1.20 | - | -
L-arogenate:NAD+ oxidoreductase | NAD + Pretyrosine → NADH + CO2 + L-Tyrosine | cytosol | 1.3.1.43, 1.3.1.79 | - | -
L-Aspartate:2-oxoglutarate aminotransferase | Oxaloacetate + Pretyrosine ⇌ L-Aspartate + Prephenate | cytosol | 2.6.1.57, 2.6.1.78 | - | -
Prephenate:NAD+ oxidoreductase(decarboxylating) | NAD + Prephenate → NADH + CO2 + p-hydroxyphenylpyruvate | cytosol | 1.3.1.12, 1.3.1.43, 1.3.1.52 | - | -
Prephenate:NADP+ oxidoreductase(decarboxylating) | NADP + Prephenate → NADPH + CO2 + p-hydroxyphenylpyruvate | cytosol | 1.3.1.13, 1.3.1.43 | - | -
Phosphoenolpyruvate:D-erythrose-4-phosphate | H2O + Phosphoenolpyruvate + D-Erythrose4-phosphate → Phosphate + H+ + DAHP | cytosol | 2.5.1.54, 4.1.2.15 | - | -
2-Dehydro-3-deoxy-D-arabino-heptonate 7-phosphate phosphate-lyase | DAHP → Phosphate + H+ + 5-Dehydroquinate | cytosol | 4.2.3.4, 4.6.1.3 | - | -
3-Dehydroquinate hydro-lyase | 5-Dehydroquinate → H2O + 3-Dehydroshikimate | cytosol | 4.2.1.10 | - | -
(1S,2R)-1-C-(indol-3-yl)glycerol 3-phosphate | Glyceraldehyde3-phosphate + indol → Indoleglycerol phosphate | cytosol | 4.1.2.8, 4.2.1.20 | - | -
ATP:shikimate 3-phosphotransferase | ATP + Shikimate → ADP + 3-phosphoshikimate | cytosol | 2.7.1.71 | - | -
Phosphoenolpyruvate:3-phosphoshikimate | Phosphoenolpyruvate + 3-phosphoshikimate ⇌ Phosphate + H+ + 5-O--1-Carboxyvinyl-3-phosphoshikimate | cytosol | 2.5.1.19 | - | -
5-O-(1-Carboxyvinyl)-3-phosphoshikimate phosphate-lyase | 5-O--1-Carboxyvinyl-3-phosphoshikimate → Phosphate + H+ + Chorismate | cytosol | 4.2.3.5 | - | -
Chorismate pyruvate-lyase (amino-accepting) | NH3 + Chorismate → H2O + Pyruvate + H+ + Anthranilate | cytosol | 4.1.3.27 | - | -
N-(5-Phospho-D-ribosyl)anthranilate:pyrophosphate | Anthranilate + PRPP → PPi + N-5-phosphoribosyl-anthranilate | cytosol | 2.4.2.18 | - | -
N-(5-Phospho-beta-D-ribosyl)anthranilate ketol-isomerase | N-5-phosphoribosyl-anthranilate ⇌ 1-(2-carboxyphenylamino)-1-deoxyribulose 5-phosphate | cytosol | 5.3.1.24 | - | -
1-(2-Carboxyphenylamino)-1-deoxy-D-ribulose-5-phosphate | H+ + 1-(2-carboxyphenylamino)-1-deoxyribulose 5-phosphate → H2O + CO2 + Indoleglycerol phosphate | cytosol | 4.1.1.48 | - | -
Chorismate pyruvate-lyase (amino-accepting) | L-Glutamine + Chorismate → Pyruvate + L-Glutamate + H+ + Anthranilate | cytosol | 4.1.3.27 | - | -
Chorismate pyruvatemutase | Chorismate → Prephenate | cytosol | 5.4.99.5 | - | -

Subsystem: Phenylalanine, tyrosine and tryptophan biosynthesis